Two-component system - Flavobacterium oreochromis
KEGG pathway foe02020
Organism: Flavobacterium oreochromis (Prokaryotes > Bacteria > Bacteroidota > Flavobacterium)
Derived from the reference map by orthology, which does not show that the pathway is active here.
Class: Environmental Information Processing > Signal transduction

[Interactions and regulation (reference wiring, genes placed by orthology)]
  Orthophosphate is linked to JJC03_05965 [phoR]/JJC03_12480 [phoR] (relation type not given).

[Genes]
  JJC03_05965: sensor histidine kinase [K07636; EC 2.7.13.3]
  JJC03_12480: HAMP domain-containing histidine kinase [K07636; EC 2.7.13.3]
  JJC03_03955: alkaline phosphatase family protein [K01113; EC 3.1.3.1]
  JJC03_16405: COX15/CtaA family protein [K02259; EC 1.17.99.9]
  JJC03_01245: response regulator transcription factor [K07687]
  JJC03_13350: acetyl-CoA C-acyltransferase [K00626; EC 2.3.1.9]
  rpoN (JJC03_07045): RNA polymerase factor sigma-54 [K03092]
  JJC03_04165: c-type cytochrome [K08738]
  ccoN (JJC03_13060): cytochrome-c oxidase, cbb3-type subunit I [K15862; EC 7.1.1.9]
  JJC03_13065: CcoQ/FixQ family Cbb3-type cytochrome c oxidase assembly chaperone [K00407]
  JJC03_02820: TolC family protein [K12340]
  JJC03_00515: polysaccharide biosynthesis/export family protein [K01991]
  JJC03_08955: low molecular weight phosphotyrosine protein phosphatase [K25307; EC 3.1.3.48]
  JJC03_00505: polysaccharide biosynthesis tyrosine autokinase [K16692; EC 2.7.10.3]
